Organism: Algoriphagus iocasae. Proteins placed by automatic annotation (unreviewed entries).

Sub-pathway: L-threonine from L-aspartate
Step 1 of 5: aspartate kinase (EC 2.7.2.4). Genes: FHS59_002421 (A0A841MIS0), FHS59_002823 (A0A841MXL4)
  L-aspartate + ATP = 4-phospho-L-aspartate + ADP [RHEA:23776]
Step 1 of 5: aspartate kinase (EC 2.7.2.4); homoserine dehydrogenase (EC 1.1.1.3). Genes: FHS59_002812 (A0A841MR77)
  L-aspartate + ATP = 4-phospho-L-aspartate + ADP [RHEA:23776]
  L-homoserine + NAD(+) = L-aspartate 4-semialdehyde + NADH + H(+) [RHEA:15757]
  L-homoserine + NADP(+) = L-aspartate 4-semialdehyde + NADPH + H(+) [RHEA:15761]
Step 2 of 5: aspartate-semialdehyde dehydrogenase (EC 1.2.1.11). Genes: asd (FHS59_002547, A0A841MN53)
  L-aspartate 4-semialdehyde + phosphate + NADP(+) = 4-phospho-L-aspartate + NADPH + H(+) [RHEA:24284]
Step 4 of 5: homoserine kinase (EC 2.7.1.39). Genes: thrB (FHS59_002813, A0A841MXJ3)
  L-homoserine + ATP = O-phospho-L-homoserine + ADP + H(+) [RHEA:13985]
Step 5 of 5: threonine synthase (EC 4.2.3.1). Genes: FHS59_002814 (A0A841MSS8)
  O-phospho-L-homoserine + H2O = L-threonine + phosphate [RHEA:10840]

Pathway: L-threonine biosynthesis (amino-acid biosynthesis) in Algoriphagus iocasae.
